# Medtr4g131160 targets

Organism: Medicago truncatula
Source: PlantRegMap
Method: promoter scan with the factor's binding motif, no further support

Genes with the motif in their promoter (669):
Medtr3g113090, Medtr7g085960, Medtr0172s0010, Medtr3g075030, Medtr7g017430, Medtr8g061030, Medtr2g098015, Medtr3g105960, Medtr8g046460, Medtr5g029650, Medtr2g088020, Medtr3g058970, Medtr1g043830, Medtr5g024990, Medtr8g465870, Medtr3g020820, Medtr2g099820, Medtr7g104790, Medtr7g098700, Medtr4g096870, Medtr7g113230, Medtr8g021330, Medtr1g050570, Medtr2g020520, Medtr8g040180,
Medtr2g036890, Medtr4g115510, Medtr6g488040, Medtr1g111180, Medtr2g087400, Medtr6g088745, Medtr2g041450, Medtr3g113260, Medtr8g020900, Medtr3g083620, Medtr7g082740, Medtr4g026050, Medtr2g049640, Medtr6g007660, Medtr2g437190, Medtr8g010750, Medtr5g097970, Medtr3g065930, Medtr4g010650, Medtr3g073390, Medtr4g058710, Medtr1g051240, Medtr8g011850, Medtr1g081660, Medtr5g079730,
Medtr7g080380, Medtr7g025080, Medtr5g004630, Medtr2g073180, Medtr4g125860, Medtr4g099380, Medtr3g105950, Medtr3g051230, Medtr1g022330, Medtr7g081480, Medtr8g107280, Medtr1g114600, Medtr7g118040, Medtr4g031230, Medtr8g464200, Medtr6g461650, Medtr3g117890, Medtr4g006290, Medtr0684s0020, Medtr4g026060, Medtr0083s0120, Medtr7g117410, Medtr8g096190, Medtr4g006560, Medtr1g095360,
Medtr2g018990, Medtr4g050490, Medtr2g079560, Medtr3g081240, Medtr7g038990, Medtr6g074890, Medtr4g051702, Medtr1g081440, Medtr4g070200, Medtr8g468960, Medtr5g007750, Medtr4g117990, Medtr5g013980, Medtr6g037570, Medtr1g088250, Medtr7g108775, Medtr8g106220, Medtr2g006930, Medtr7g066220, Medtr8g463210, Medtr5g015950, Medtr1g059580, Medtr0064s0010, Medtr3g101680, Medtr7g082590,
Medtr6g053030, Medtr0023s0260, Medtr1g040560, Medtr2g086880, Medtr2g086830, Medtr7g017160, Medtr8g104330, Medtr8g099575, Medtr1g109090, Medtr6g007897, Medtr3g118200, Medtr3g080690, Medtr3g058480, Medtr4g079390, Medtr3g449390, Medtr1g014110, Medtr3g101370, Medtr5g076800, Medtr8g055930, Medtr8g065990, Medtr3g088650, Medtr2g045440, Medtr1g080020, Medtr3g116595, Medtr7g029655,
Medtr1g096890, Medtr5g032930, Medtr5g047580, Medtr3g077200, Medtr1g081425, Medtr0055s0110, Medtr7g096630, Medtr3g117680, Medtr0286s0050, Medtr2g085005, Medtr7g093150, Medtr4g112340, Medtr4g009620, Medtr6g061130, Medtr4g088930, Medtr8g027515, Medtr5g065510, Medtr5g070200, Medtr1g047060, Medtr1g031660, Medtr7g060680, Medtr1g048820, Medtr3g023870, Medtr7g026120, Medtr2g060720,
Medtr0837s0010, Medtr8g028710, Medtr1529s0010, Medtr1g106700, Medtr7g070750, Medtr8g056020, Medtr3g117650, Medtr7g099130, Medtr4g033265, Medtr7g087900, Medtr2g009810, Medtr6g053040, Medtr8g465110, Medtr1g021875, Medtr0669s0020, Medtr1g031590, Medtr7g096720, Medtr6g039440, Medtr1553s0010, Medtr7g096730, Medtr3g028640, Medtr4g117610, Medtr3g464660, Medtr7g082700, Medtr5g021030,
Medtr5g014330, Medtr1g102520, Medtr5g098730, Medtr1g074380, Medtr8g062130, Medtr3g011570, Medtr7g106850, Medtr8g101990, Medtr1g069945, Medtr2g089440, Medtr4g073700, Medtr7g087570, Medtr8g062420, Medtr1g054660, Medtr7g104785, Medtr3g098290, Medtr3g109860, Medtr5g033260, Medtr7g028380, Medtr2g048860, Medtr5g083050, Medtr5g034230, Medtr0155s0050, Medtr5g062800, Medtr8g041570,
Medtr1g087330, Medtr8g104420, Medtr8g091660, Medtr8g058330, Medtr7g017170, Medtr3g104790, Medtr7g115470, Medtr6g044110, Medtr8g106660, Medtr4g127440, Medtr1g069445, Medtr2g103150, Medtr1g053270, Medtr1g067020, Medtr5g054910, Medtr1g088180, Medtr7g110600, Medtr7g006230, Medtr3g086370, Medtr6g045260, Medtr2g035430, Medtr5g084550, Medtr1g026950, Medtr1g013350, Medtr0015s0130,
Medtr8g094410, Medtr2g085015, Medtr5g029120, Medtr5g098250, Medtr8g063060, Medtr8g078840, Medtr1g017940, Medtr7g105250, Medtr7g064870, Medtr7g490350, Medtr4g009740, Medtr7g081795, Medtr8g091265, Medtr2g048830, Medtr5g083540, Medtr5g041960, Medtr5g010140, Medtr2g049990, Medtr1094s0010, Medtr0006s0240, Medtr3g007490, Medtr4g063285, Medtr2g028470, Medtr1g039380, Medtr4g092050,
Medtr2g005500, Medtr4g063620, Medtr3g031740, Medtr6g059930, Medtr5g024960, Medtr5g070610, Medtr5g088780, Medtr3g078780, Medtr5g049800, Medtr1g116660, Medtr8g071300, Medtr2g449830, Medtr3g099350, Medtr7g097230, Medtr4g113870, Medtr1g090100, Medtr6g052340, Medtr5g023020, Medtr8g031940, Medtr8g072170, Medtr1g059590, Medtr5g023980, Medtr3g021205, Medtr2g086150, Medtr7g019160,
Medtr4g117980, Medtr7g014360, Medtr4g027245, Medtr4g122880, Medtr2g090165, Medtr8g085940, Medtr0020s0020, Medtr5g027520, Medtr4g017210, Medtr2g041190, Medtr2g007330, Medtr3g118520, Medtr8g021225, Medtr8g038340, Medtr1g033110, Medtr1g103450, Medtr7g075910, Medtr2g451430, Medtr7g096780, Medtr4g098990, Medtr7g080260, Medtr5g076590, Medtr8g032250, Medtr4g025710, Medtr3g007710,
Medtr8g059115, Medtr5g053950, Medtr3g077990, Medtr6g034945, Medtr4g121940, Medtr2g024140, Medtr5g073270, Medtr8g007020, Medtr1g023770, Medtr1g089280, Medtr2g079430, Medtr3g116120, Medtr1g092870, Medtr5g016560, Medtr6g046600, Medtr5g007340, Medtr3g072180, Medtr7g461350, Medtr6g032820, Medtr1g009400, Medtr4g036455, Medtr3g058980, Medtr3g090180, Medtr5g014520, Medtr7g098890,
Medtr4g108810, Medtr1759s0010, Medtr2g007400, Medtr7g072120, Medtr8g036200, Medtr5g095190, Medtr4g120880, Medtr3g103310, Medtr8g098695, Medtr3g110172, Medtr1516s0010, Medtr7g017130, Medtr8g098940, Medtr2g102283, Medtr7g024310, Medtr2g008290, Medtr4g032300, Medtr4g120080, Medtr8g040390, Medtr8g086605, Medtr7g111380, Medtr2g008840, Medtr1g050385, Medtr5g015350, Medtr7g118260,
Medtr3g068025, Medtr7g059225, Medtr6g004220, Medtr2g086780, Medtr3g082170, Medtr7g078550, Medtr2g081050, Medtr7g074190, Medtr4g049480, Medtr1g100607, Medtr6g090515, Medtr3g052120, Medtr4g120720, Medtr8g040430, Medtr3g040260, Medtr4g094060, Medtr4g115160, Medtr5g039690, Medtr5g077245, Medtr4g123460, Medtr2g081370, Medtr2g010120, Medtr8g036235, Medtr0052s0130, Medtr8g014740,
Medtr5g076090, Medtr7g092620, Medtr4g021765, Medtr1g027580, Medtr0086s0060, Medtr5g040650, Medtr8g104430, Medtr5g095980, Medtr1g108550, Medtr2g029815, Medtr1g026590, Medtr8g044140, Medtr8g013930, Medtr8g040050, Medtr5g088210, Medtr3g077860, Medtr2g022120, Medtr2g096940, Medtr2g059540, Medtr1g036680, Medtr1279s0010, Medtr7g109150, Medtr7g044980, Medtr2g098830, Medtr4g007580,
Medtr4g115610, Medtr6g081745, Medtr1g086000, Medtr7g026215, Medtr1g097510, Medtr5g098860, Medtr5g053935, Medtr0376s0020, Medtr0092s0100, Medtr8g064820, Medtr2g068990, Medtr2g449760, Medtr5g007880, Medtr8g018690, Medtr7g059290, Medtr2g095340, Medtr3g116430, Medtr4g033230, Medtr4g095720, Medtr5g081480, Medtr1g090520, Medtr5g076860, Medtr1g061190, Medtr1g061250, Medtr2g089470,
Medtr6g016750, Medtr4g025930, Medtr7g065840, Medtr1g113050, Medtr4g089170, Medtr7g069680, Medtr8g104320, Medtr3g033730, Medtr4g100510, Medtr7g006120, Medtr1g013560, Medtr1g030450, Medtr1g102335, Medtr2g076330, Medtr4g005500, Medtr4g132910, Medtr6g035100, Medtr7g010650, Medtr8g468240, Medtr7g010870, Medtr5g023960, Medtr5g015170, Medtr4g095075, Medtr5g014860, Medtr8g076690,
Medtr7g106330, Medtr1g112960, Medtr1g043380, Medtr6g088740, Medtr8g100105, Medtr6g009610, Medtr1g007630, Medtr3g108460, Medtr7g056403, Medtr4g099050, Medtr7g498320, Medtr6g015750, Medtr1g029010, Medtr4g133000, Medtr1g037340, Medtr0722s0020, Medtr6g452920, Medtr8g097290, Medtr4g084000, Medtr8g022820, Medtr2g025455, Medtr7g090160, Medtr7g089600, Medtr7g102980, Medtr6g077460,
Medtr4g036680, Medtr4g054240, Medtr1g072140, Medtr4g006390, Medtr0237s0020, Medtr2g461200, Medtr2g030020, Medtr7g023030, Medtr7g108650, Medtr8g018735, Medtr2g020360, Medtr8g465860, Medtr7g081360, Medtr1g022325, Medtr2g081360, Medtr1012s0010, Medtr6g092533, Medtr4g094528, Medtr1g051285, Medtr1g029720, Medtr7g108500, Medtr1g085150, Medtr6g059730, Medtr0139s0020, Medtr5g025290,
Medtr2g090480, Medtr1g009610, Medtr3g087930, Medtr2g076340, Medtr5g011250, Medtr2g084630, Medtr3g450670, Medtr1g079890, Medtr3g099100, Medtr1g102920, Medtr5g045990, Medtr4g126260, Medtr3g116760, Medtr8g106630, Medtr3g098310, Medtr6g024205, Medtr4g120450, Medtr1g019510, Medtr4g014480, Medtr1g107525, Medtr0014s0350, Medtr1g043840, Medtr0014s0250, Medtr4g127770, Medtr6g059690,
Medtr4g103390, Medtr1g025290, Medtr3g090920, Medtr5g097080, Medtr1g095680, Medtr0108s0020, Medtr2g048390, Medtr4g078240, Medtr4g105550, Medtr1g098160, Medtr5g079680, Medtr1g080472, Medtr1g019120, Medtr7g093170, Medtr2g090095, Medtr6g033435, Medtr8g006800, Medtr0714s0010, Medtr4g020460, Medtr4g109130, Medtr5g094820, Medtr8g092950, Medtr7g078380, Medtr7g034265, Medtr2g073240,
Medtr5g016480, Medtr5g019760, Medtr2g058670, Medtr0170s0030, Medtr7g045350, Medtr2g026630, Medtr5g065270, Medtr2g100000, Medtr8g018280, Medtr5g095390, Medtr6g084450, Medtr8g081620, Medtr4g092910, Medtr4g024890, Medtr4g098035, Medtr1g083060, Medtr6g039370, Medtr6g016870, Medtr7g095110, Medtr2g017550, Medtr6g088795, Medtr8g093950, Medtr7g101210, Medtr3g107810, Medtr3g105595,
Medtr3g107860, Medtr1g022030, Medtr3g100380, Medtr1g027460, Medtr2g013060, Medtr3g097390, Medtr1g054465, Medtr4g074140, Medtr4g124770, Medtr5g095140, Medtr8g039980, Medtr2g032050, Medtr2g017540, Medtr0105s0070, Medtr3g083980, Medtr5g029635, Medtr8g030500, Medtr0082s0030, Medtr8g031380, Medtr1g015240, Medtr4g124470, Medtr3g088745, Medtr2g020010, Medtr4g071060, Medtr7g083130,
Medtr2g024290, Medtr4g070430, Medtr6g027670, Medtr4g126200, Medtr4g085930, Medtr8g466420, Medtr4g114720, Medtr4g026500, Medtr1g092680, Medtr1g043730, Medtr8g039570, Medtr4g064897, Medtr1g060910, Medtr5g057460, Medtr5g032760, Medtr7g098860, Medtr4g021037, Medtr3g107510, Medtr8g099725, Medtr3g091360, Medtr1g022005, Medtr7g108730, Medtr3g072930, Medtr3g053270, Medtr5g053930,
Medtr8g106140, Medtr4g097540, Medtr8g094790, Medtr2g081870, Medtr8g078870, Medtr1g042310, Medtr1g027950, Medtr3g009360, Medtr5g078235, Medtr5g067510, Medtr4g107210, Medtr7g082240, Medtr3g074670, Medtr3g013860, Medtr0818s0040, Medtr2g047070, Medtr2g008220, Medtr2g461970, Medtr4g010060, Medtr4g127690, Medtr8g074780, Medtr2002s0010, Medtr7g065205, Medtr5g016590, Medtr1g026940,
Medtr2g012480, Medtr4g086220, Medtr0202s0040, Medtr4g131740, Medtr1055s0010, Medtr3g091270, Medtr5g078290, Medtr4g069680, Medtr6g008015, Medtr1304s0010, Medtr2g094740, Medtr3g083285, Medtr3g080240, Medtr2g020950, Medtr5g030070, Medtr1g090723, Medtr5g064150, Medtr1g086010, Medtr1g038820
